Cysteine biosynthesis in Wujia chipingensis NSJ-4

Genome GCF_014337155.1 (Clostridia); 4 of 8 orthologous groups present.

- CysN, Sulfate adenylyltransferase large subunit (COG2895; EC 2.7.7.4): H9Q76_RS03835 (WP_249321689.1, 541 aa)
- CysH, Phosphoadenylyl sulfate (PAPS) reductase (COG0175; EC 1.8.4.8): H9Q76_RS03830 (WP_021984381.1, 299 aa)
- CysE, Serine acetyltransferase (COG1045; EC 2.3.1.30): H9Q76_RS13070 (WP_117780385.1, 298 aa)
- CysK, Cysteine synthase (COG0031; EC 2.5.1.47): H9Q76_RS03795 (WP_021984388.1, 308 aa), H9Q76_RS07975 (WP_021985088.1, 312 aa)
Not found in this genome: MET3 (COG2046), CysC (COG0529), CysJ (COG0369), CysI (COG0155)
